Organism: Trifolium pratense
Source: PlantRegMap
Method: promoter scan with the factor's binding motif, no further support

Genes with the motif in their promoter (285):
Tp57577_TGAC_v2_gene10033, Tp57577_TGAC_v2_gene10042, Tp57577_TGAC_v2_gene10198, Tp57577_TGAC_v2_gene10199, Tp57577_TGAC_v2_gene10451, Tp57577_TGAC_v2_gene1073, Tp57577_TGAC_v2_gene10851, Tp57577_TGAC_v2_gene1093, Tp57577_TGAC_v2_gene10963, Tp57577_TGAC_v2_gene11139, Tp57577_TGAC_v2_gene11302, Tp57577_TGAC_v2_gene11315, Tp57577_TGAC_v2_gene1142, Tp57577_TGAC_v2_gene11423, Tp57577_TGAC_v2_gene11548, Tp57577_TGAC_v2_gene11564, Tp57577_TGAC_v2_gene11750, Tp57577_TGAC_v2_gene11771, Tp57577_TGAC_v2_gene11855, Tp57577_TGAC_v2_gene11982, Tp57577_TGAC_v2_gene12158, Tp57577_TGAC_v2_gene12380, Tp57577_TGAC_v2_gene12517, Tp57577_TGAC_v2_gene1252, Tp57577_TGAC_v2_gene12765,
Tp57577_TGAC_v2_gene12773, Tp57577_TGAC_v2_gene12792, Tp57577_TGAC_v2_gene12821, Tp57577_TGAC_v2_gene12918, Tp57577_TGAC_v2_gene12966, Tp57577_TGAC_v2_gene13303, Tp57577_TGAC_v2_gene13331, Tp57577_TGAC_v2_gene13431, Tp57577_TGAC_v2_gene13432, Tp57577_TGAC_v2_gene13586, Tp57577_TGAC_v2_gene13638, Tp57577_TGAC_v2_gene13719, Tp57577_TGAC_v2_gene13861, Tp57577_TGAC_v2_gene1422, Tp57577_TGAC_v2_gene14325, Tp57577_TGAC_v2_gene14361, Tp57577_TGAC_v2_gene14546, Tp57577_TGAC_v2_gene14594, Tp57577_TGAC_v2_gene1473, Tp57577_TGAC_v2_gene14797, Tp57577_TGAC_v2_gene14805, Tp57577_TGAC_v2_gene14886, Tp57577_TGAC_v2_gene14931, Tp57577_TGAC_v2_gene14955, Tp57577_TGAC_v2_gene15136,
Tp57577_TGAC_v2_gene15327, Tp57577_TGAC_v2_gene15460, Tp57577_TGAC_v2_gene15534, Tp57577_TGAC_v2_gene15556, Tp57577_TGAC_v2_gene15731, Tp57577_TGAC_v2_gene15866, Tp57577_TGAC_v2_gene16345, Tp57577_TGAC_v2_gene16502, Tp57577_TGAC_v2_gene16524, Tp57577_TGAC_v2_gene16580, Tp57577_TGAC_v2_gene16632, Tp57577_TGAC_v2_gene16669, Tp57577_TGAC_v2_gene16701, Tp57577_TGAC_v2_gene16715, Tp57577_TGAC_v2_gene16758, Tp57577_TGAC_v2_gene16820, Tp57577_TGAC_v2_gene16882, Tp57577_TGAC_v2_gene16938, Tp57577_TGAC_v2_gene1701, Tp57577_TGAC_v2_gene1765, Tp57577_TGAC_v2_gene17795, Tp57577_TGAC_v2_gene18036, Tp57577_TGAC_v2_gene18176, Tp57577_TGAC_v2_gene18178, Tp57577_TGAC_v2_gene18218,
Tp57577_TGAC_v2_gene18343, Tp57577_TGAC_v2_gene18469, Tp57577_TGAC_v2_gene18555, Tp57577_TGAC_v2_gene18649, Tp57577_TGAC_v2_gene18729, Tp57577_TGAC_v2_gene18811, Tp57577_TGAC_v2_gene18838, Tp57577_TGAC_v2_gene18844, Tp57577_TGAC_v2_gene1888, Tp57577_TGAC_v2_gene19156, Tp57577_TGAC_v2_gene19258, Tp57577_TGAC_v2_gene19271, Tp57577_TGAC_v2_gene19464, Tp57577_TGAC_v2_gene19765, Tp57577_TGAC_v2_gene19789, Tp57577_TGAC_v2_gene19837, Tp57577_TGAC_v2_gene19869, Tp57577_TGAC_v2_gene19885, Tp57577_TGAC_v2_gene20039, Tp57577_TGAC_v2_gene20164, Tp57577_TGAC_v2_gene20238, Tp57577_TGAC_v2_gene20290, Tp57577_TGAC_v2_gene20663, Tp57577_TGAC_v2_gene20775, Tp57577_TGAC_v2_gene2089,
Tp57577_TGAC_v2_gene20967, Tp57577_TGAC_v2_gene21273, Tp57577_TGAC_v2_gene21410, Tp57577_TGAC_v2_gene21433, Tp57577_TGAC_v2_gene22161, Tp57577_TGAC_v2_gene22597, Tp57577_TGAC_v2_gene22654, Tp57577_TGAC_v2_gene23266, Tp57577_TGAC_v2_gene23608, Tp57577_TGAC_v2_gene23794, Tp57577_TGAC_v2_gene23978, Tp57577_TGAC_v2_gene24306, Tp57577_TGAC_v2_gene24364, Tp57577_TGAC_v2_gene24586, Tp57577_TGAC_v2_gene24612, Tp57577_TGAC_v2_gene24627, Tp57577_TGAC_v2_gene24676, Tp57577_TGAC_v2_gene24710, Tp57577_TGAC_v2_gene24714, Tp57577_TGAC_v2_gene25033, Tp57577_TGAC_v2_gene25140, Tp57577_TGAC_v2_gene25144, Tp57577_TGAC_v2_gene25185, Tp57577_TGAC_v2_gene25492, Tp57577_TGAC_v2_gene25659,
Tp57577_TGAC_v2_gene25917, Tp57577_TGAC_v2_gene25929, Tp57577_TGAC_v2_gene26272, Tp57577_TGAC_v2_gene26296, Tp57577_TGAC_v2_gene2658, Tp57577_TGAC_v2_gene26679, Tp57577_TGAC_v2_gene26752, Tp57577_TGAC_v2_gene26872, Tp57577_TGAC_v2_gene26924, Tp57577_TGAC_v2_gene27006, Tp57577_TGAC_v2_gene27276, Tp57577_TGAC_v2_gene27497, Tp57577_TGAC_v2_gene27613, Tp57577_TGAC_v2_gene2768, Tp57577_TGAC_v2_gene27720, Tp57577_TGAC_v2_gene27755, Tp57577_TGAC_v2_gene27762, Tp57577_TGAC_v2_gene28606, Tp57577_TGAC_v2_gene28891, Tp57577_TGAC_v2_gene28917, Tp57577_TGAC_v2_gene29143, Tp57577_TGAC_v2_gene29555, Tp57577_TGAC_v2_gene29691, Tp57577_TGAC_v2_gene29721, Tp57577_TGAC_v2_gene29899,
Tp57577_TGAC_v2_gene30010, Tp57577_TGAC_v2_gene3020, Tp57577_TGAC_v2_gene30259, Tp57577_TGAC_v2_gene30469, Tp57577_TGAC_v2_gene30540, Tp57577_TGAC_v2_gene30588, Tp57577_TGAC_v2_gene3075, Tp57577_TGAC_v2_gene30772, Tp57577_TGAC_v2_gene31230, Tp57577_TGAC_v2_gene3132, Tp57577_TGAC_v2_gene31389, Tp57577_TGAC_v2_gene31403, Tp57577_TGAC_v2_gene31576, Tp57577_TGAC_v2_gene31653, Tp57577_TGAC_v2_gene31670, Tp57577_TGAC_v2_gene31723, Tp57577_TGAC_v2_gene31777, Tp57577_TGAC_v2_gene31936, Tp57577_TGAC_v2_gene32001, Tp57577_TGAC_v2_gene32177, Tp57577_TGAC_v2_gene32312, Tp57577_TGAC_v2_gene32372, Tp57577_TGAC_v2_gene3246, Tp57577_TGAC_v2_gene3255, Tp57577_TGAC_v2_gene32625,
Tp57577_TGAC_v2_gene32654, Tp57577_TGAC_v2_gene32762, Tp57577_TGAC_v2_gene33083, Tp57577_TGAC_v2_gene33147, Tp57577_TGAC_v2_gene33400, Tp57577_TGAC_v2_gene33872, Tp57577_TGAC_v2_gene34078, Tp57577_TGAC_v2_gene34211, Tp57577_TGAC_v2_gene34323, Tp57577_TGAC_v2_gene34353, Tp57577_TGAC_v2_gene34430, Tp57577_TGAC_v2_gene34467, Tp57577_TGAC_v2_gene34490, Tp57577_TGAC_v2_gene34509, Tp57577_TGAC_v2_gene34520, Tp57577_TGAC_v2_gene34608, Tp57577_TGAC_v2_gene34628, Tp57577_TGAC_v2_gene34751, Tp57577_TGAC_v2_gene34968, Tp57577_TGAC_v2_gene35310, Tp57577_TGAC_v2_gene35377, Tp57577_TGAC_v2_gene35378, Tp57577_TGAC_v2_gene35653, Tp57577_TGAC_v2_gene35711, Tp57577_TGAC_v2_gene35893,
Tp57577_TGAC_v2_gene35925, Tp57577_TGAC_v2_gene36038, Tp57577_TGAC_v2_gene36091, Tp57577_TGAC_v2_gene36195, Tp57577_TGAC_v2_gene36471, Tp57577_TGAC_v2_gene36488, Tp57577_TGAC_v2_gene36556, Tp57577_TGAC_v2_gene36793, Tp57577_TGAC_v2_gene36897, Tp57577_TGAC_v2_gene37274, Tp57577_TGAC_v2_gene37301, Tp57577_TGAC_v2_gene37340, Tp57577_TGAC_v2_gene37418, Tp57577_TGAC_v2_gene3749, Tp57577_TGAC_v2_gene37542, Tp57577_TGAC_v2_gene37550, Tp57577_TGAC_v2_gene37558, Tp57577_TGAC_v2_gene37587, Tp57577_TGAC_v2_gene37601, Tp57577_TGAC_v2_gene37898, Tp57577_TGAC_v2_gene37948, Tp57577_TGAC_v2_gene37961, Tp57577_TGAC_v2_gene3823, Tp57577_TGAC_v2_gene38387, Tp57577_TGAC_v2_gene38434,
Tp57577_TGAC_v2_gene38479, Tp57577_TGAC_v2_gene38564, Tp57577_TGAC_v2_gene38580, Tp57577_TGAC_v2_gene3859, Tp57577_TGAC_v2_gene38637, Tp57577_TGAC_v2_gene38814, Tp57577_TGAC_v2_gene39100, Tp57577_TGAC_v2_gene39394, Tp57577_TGAC_v2_gene39732, Tp57577_TGAC_v2_gene39851, Tp57577_TGAC_v2_gene40020, Tp57577_TGAC_v2_gene40225, Tp57577_TGAC_v2_gene40518, Tp57577_TGAC_v2_gene40522, Tp57577_TGAC_v2_gene40661, Tp57577_TGAC_v2_gene40684, Tp57577_TGAC_v2_gene40718, Tp57577_TGAC_v2_gene4191, Tp57577_TGAC_v2_gene424, Tp57577_TGAC_v2_gene4417, Tp57577_TGAC_v2_gene4549, Tp57577_TGAC_v2_gene4657, Tp57577_TGAC_v2_gene4827, Tp57577_TGAC_v2_gene4863, Tp57577_TGAC_v2_gene4890,
Tp57577_TGAC_v2_gene500, Tp57577_TGAC_v2_gene5069, Tp57577_TGAC_v2_gene5307, Tp57577_TGAC_v2_gene5478, Tp57577_TGAC_v2_gene5493, Tp57577_TGAC_v2_gene5711, Tp57577_TGAC_v2_gene5748, Tp57577_TGAC_v2_gene5835, Tp57577_TGAC_v2_gene5908, Tp57577_TGAC_v2_gene6057, Tp57577_TGAC_v2_gene6089, Tp57577_TGAC_v2_gene615, Tp57577_TGAC_v2_gene6150, Tp57577_TGAC_v2_gene6161, Tp57577_TGAC_v2_gene6448, Tp57577_TGAC_v2_gene6516, Tp57577_TGAC_v2_gene6577, Tp57577_TGAC_v2_gene665, Tp57577_TGAC_v2_gene6671, Tp57577_TGAC_v2_gene6730, Tp57577_TGAC_v2_gene7012, Tp57577_TGAC_v2_gene7585, Tp57577_TGAC_v2_gene7662, Tp57577_TGAC_v2_gene7671, Tp57577_TGAC_v2_gene8165,
Tp57577_TGAC_v2_gene8390, Tp57577_TGAC_v2_gene8407, Tp57577_TGAC_v2_gene8578, Tp57577_TGAC_v2_gene8727, Tp57577_TGAC_v2_gene8895, Tp57577_TGAC_v2_gene9034, Tp57577_TGAC_v2_gene9231, Tp57577_TGAC_v2_gene9239, Tp57577_TGAC_v2_gene9265, Tp57577_TGAC_v2_gene971

Regulon: Tp57577_TGAC_v2_gene21037 targets
